Organism: Ustilaginoidea virens. Proteins placed by automatic annotation (unreviewed entries).

Sub-pathway: L-homoserine from L-aspartate
Step 2 of 3: aspartate-semialdehyde dehydrogenase (EC 1.2.1.11). Genes: UV8b_04318 (A0A8E5MI02)
  L-aspartate 4-semialdehyde + phosphate + NADP(+) = 4-phospho-L-aspartate + NADPH + H(+) [RHEA:24284]
Step 3 of 3: homoserine dehydrogenase (EC 1.1.1.3). Genes: UV8b_06216 (A0A8E5HV52)
  L-homoserine + NADP(+) = L-aspartate 4-semialdehyde + NADPH + H(+) [RHEA:15761]

Not placed at a step:
Other members. Genes: UV8b_00741 (A0A063BXS5)

Pathway: L-methionine biosynthesis via de novo pathway (amino-acid biosynthesis) in Ustilaginoidea virens.
